Carbapenem biosynthesis - Roseburia rectibacter
KEGG pathway rrk00332
Organism: Roseburia rectibacter (Prokaryotes > Bacteria > Clostridia > Roseburia)
Derived from the reference map by orthology, which does not show that the pathway is active here.
Class: Metabolism > Biosynthesis of other secondary metabolites

Carbapenems are broad-spectrum beta-lactam antibiotics, which are often considered as the antibiotics of last resort. A naturally occurring carbapenem, thienamycin, was first discovered in Streptomyces cattleya. This diagram shows how a simple carbapenem, carbapenem-3-carboxylate, is synthesized from malonyl-CoA and pyrroline-5-carboxylate. For structurally complex carbapenems, such as thienamycin, olivanic acid, epi-thienamycin and carbapenems of the OA-6129 group, uncertainty remains about the mechanism and timing for the inversion of the C-5 carbapenam bridgehead, the desaturation of the C-2/C-3 bond and the attachment of the C-2 and C-6 side chains.

Reactions
* L-Glutamate => L-Glutamyl 5-phosphate. ATP + L-Glutamate <=> ADP + L-Glutamyl 5-phosphate (R00239, EC 2.7.2.11). Catalysed by glutamate 5-kinase: proB (H8S51_010690).
* L-Glutamyl 5-phosphate => L-Glutamate 5-semialdehyde. L-Glutamate 5-semialdehyde + Orthophosphate + NADP+ <=> L-Glutamyl 5-phosphate + NADPH + H+ (R03313, EC 1.2.1.41). Catalysed by glutamate-5-semialdehyde dehydrogenase: H8S51_010675.
